Trichuris-muris-Bay-2023-iTMU798 (StochasticBiology/MROs): Reactions with no subsystem (part 1 of 2)
Organism: Trichuris muris
295 reactions and 210 genes.

- H2O + chitin → 2 N,N'-diacetylchitobiose in the cytosol. RHEA:50672, encoded by TMUE_2000006898 or TMUE_2000010312 or TMUE_0000001027 or TMUE_2000010311 or TMUE_2000007334 or TMUE_0000001028 or TMUE_0000000774.
- 2.41303 H2O + 0.33641 ATP + 2.07662 GTP + 0.07437 L-lysyl-tRNA(Lys) + 0.08519 L-leucyl-tRNA(Leu) + 0.05072 L-arginyl-tRNA(Arg) + 0.009 L-cysteinyl-tRNA(Cys) + 0.03695 L-phenylalanyl-tRNA(Phe) + 0.04489 L-prolyl-tRNA(Pro) + 0.0185 L-histidyl-tRNA(His) + 0.09824 glycyl-tRNA(Gly) + 0.06997 L-glutamyl-tRNA(Glu) + 0.05527 L-isoleucyl-tRNA(Ile) + 0.04757 L-seryl-tRNA(Ser) + 0.05178 L-threonyl-tRNA(Thr) + 0.03914 L-glutaminyl-tRNA(Gln) + 0.03676 L-asparaginyl-tRNA(Asn) + 0.02786 L-tyrosyl-tRNA(Tyr) + 0.06743 L-aspartyl-tRNA(Asp) → 0.33641 ADP + 2.07662 GDP + 2.41303 phosphate + 0.03914 L-glutamyl-tRNA(Gln) + 0.009 tRNA(Cys) + 0.08519 tRNA(Leu) + 0.05072 tRNA(Arg) + 0.03676 tRNA(Asn) + 0.05527 tRNA(Ile) + 0.06997 tRNA(Glu) + 0.09824 tRNA(Gly) + 0.04489 tRNA(Pro) + 0.0185 tRNA(His) + 0.04757 tRNA(Ser) + 0.05178 tRNA(Thr) + 0.02786 tRNA(Tyr) + 0.03695 tRNA(Phe) + 0.07437 tRNA(Lys) + 0.06743 tRNA(Asp) + mitochondrial protein in the mitochondria. Protein synthesis (mitochondrial), encoded by no_gene_association.
- 0.201448 (5R)-5-O-(beta-D-galactosyl)-5-hydroxy-L-lysyl-[procollagen] [cytosol] + 0.029215 alpha,alpha-trehalose [cytosol] + 0.116853 a triacyl-sn-glycerol [cytosol] + 0.129169 Phospholipids [cytosol] + 0.016249 DNA biomass [cytosol] + 0.058347 Glycan pool [cytosol] + 0.187835 RNA biomass [cytosol] + 0.203528 [(1→4)-alpha-D-glucosyl](n) [cytosol] + 1.14661 mitochondrial protein [mitochondria] + 4.00762 non-mitochondrial protein [cytosol] → Body biomass [cytosol]. Biomass assembly, encoded by no_gene_association.
- Body biomass + 16 H2O + 16 ATP → 16 ADP + 16 phosphate + 16 H(+) in the cytosol. Drain of biomass, encoded by no_gene_association.
- 0.063845 L-selenocysteinyl-tRNA(Sec) + 2.324 H2O + 0.324 ATP + 2 GTP + 0.079083 L-lysyl-tRNA(Lys) + 0.079867 L-leucyl-tRNA(Leu) + 0.012181 L-methionyl-tRNA(Met) + 0.063845 L-alanyl-tRNA(Ala) + 0.042387 L-arginyl-tRNA(Arg) + 0.000208 L-cysteinyl-tRNA(Cys) + 0.036544 L-phenylalanyl-tRNA(Phe) + 0.045145 L-prolyl-tRNA(Pro) + 0.017927 L-histidyl-tRNA(His) + 0.074691 glycyl-tRNA(Gly) + 0.085568 L-glutamyl-tRNA(Glu) + 0.052143 L-isoleucyl-tRNA(Ile) + 0.051284 L-seryl-tRNA(Ser) + 0.052305 L-threonyl-tRNA(Thr) + 0.071091 L-valyl-tRNA(Val) + 0.026184 L-glutaminyl-tRNA(Gln) + 0.025739 L-asparaginyl-tRNA(Asn) + 0.027882 L-tyrosyl-tRNA(Tyr) + 0.084822 L-aspartyl-tRNA(Asp) + 0.007259 L-tryptophanyl-tRNA(Trp) → 0.324 ADP + 2 GDP + 2.324 phosphate + 3.324 H(+) + 0.000208 tRNA(Cys) + 0.026184 tRNA(Gln) + 0.079867 tRNA(Leu) + 0.063845 tRNA(Ala) + 0.042387 tRNA(Arg) + 0.025739 tRNA(Asn) + 0.012181 tRNA(Met) + 0.052143 tRNA(Ile) + 0.085568 tRNA(Glu) + 0.074691 tRNA(Gly) + 0.045145 tRNA(Pro) + 0.017927 tRNA(His) + 0.051284 tRNA(Ser) + 0.052305 tRNA(Thr) + 0.007259 tRNA(Trp) + 0.027882 tRNA(Tyr) + 0.071091 tRNA(Val) + 0.036544 tRNA(Phe) + 0.079083 tRNA(Lys) + 0.084822 tRNA(Asp) + 0.063845 tRNA(Sec) + non-mitochondrial protein in the cytosol. Protein synthesis (cytoplasmic), encoded by no_gene_association.
- 0.368 H2O + 0.368 ATP + 0.325 dATP + 0.175 dCTP + 0.175 dGTP + 0.325 dTTP → 0.368 ADP + diphosphate + 0.368 phosphate + 0.368 H(+) + DNA biomass in the cytosol. DNA synthesis, encoded by TMUE_2000007134 and TMUE_2000009701 and TMUE_1000003738 and TMUE_2000008159 and TMUE_2000006731 and TMUE_2000006800 and TMUE_1000005254 and TMUE_3000013625 and TMUE_2000006729 and TMUE_2000007986 and TMUE_3000013245 and TMUE_2000009895 and TMUE_1000005205 and TMUE_2000006357 and TMUE_3000013241 and TMUE_3000012580.
- CoA + O-octadecanoyl-(R)-carnitine → (R)-carnitine + octadecanoyl-CoA in the mitochondria. RHEA:44840, encoded by TMUE_3000013862 or TMUE_0000001682.
- FAD + H(+) + octadecanoyl-CoA ⇌ FADH2 + (2E)-octadecenoyl-CoA in the mitochondria. RHEA:40843, encoded by TMUE_3000011831 and (TMUE_0000001764 or TMUE_1000005908).
- (R)-carnitine + eicosanoyl-CoA → CoA + O-eicosanoyl-(R)-carnitine in the cytosol. RHEA:44844, encoded by TMUE_1000004398.
- CoA + O-eicosanoyl-(R)-carnitine → (R)-carnitine + eicosanoyl-CoA in the mitochondria. RHEA:44844, encoded by TMUE_3000013862 or TMUE_0000001682.
- FAD + H(+) + eicosanoyl-CoA → FADH2 + (2E)-eicosenoyl-CoA in the mitochondria. RHEA:40847, encoded by no_gene_association.
- H2O + (2E)-eicosenoyl-CoA → 3-hydroxyicosanoyl-CoA in the mitochondria. WBPTMR0400, encoded by TMUE_2000010679 or TMUE_3000011446.
- NADP(+) + 3-hydroxyicosanoyl-CoA → NADPH + H(+) + 3-oxoeicosanoyl-CoA in the mitochondria. RHEA:35339, encoded by TMUE_3000011978.
- CoA + 3-oxoeicosanoyl-CoA → acetyl-CoA + octadecanoyl-CoA in the mitochondria. WBPTMR0397, encoded by TMUE_1000004080 or TMUE_3000011782.
- CoA + O-tetradecanoyl-(R)-carnitine → (R)-carnitine + tetradecanoyl-CoA in the mitochondria. RHEA:44832, encoded by TMUE_3000013862 or TMUE_0000001682.
- (R)-carnitine + tetradecanoyl-CoA → CoA + O-tetradecanoyl-(R)-carnitine in the cytosol. RHEA:44832, encoded by TMUE_1000004398.
- spermidine → in the cytosol. spermidine demand, encoded by no_gene_association.
- UDP-alpha-D-xylose → in the cytosol. UDP-alpha-D-xylose demand, encoded by no_gene_association.
- anthranilate → in the cytosol. anthranilate demand, encoded by no_gene_association.
- S-sulfanylglutathione → in the cytosol. S-sulfanylglutathione demand, encoded by no_gene_association.
- taurine → in the cytosol. taurine demand, encoded by no_gene_association.
- 3'-phosphoadenylyl sulfate → in the cytosol. 3-phosphoadenylyl sulfate demand, encoded by no_gene_association.
- N(6),N(6),N(6)-trimethyl-L-lysine → in the cytosol. N(6),N(6),N(6)-trimethyl-L-lysine demand, encoded by no_gene_association.
- thiamine diphosphate → in the cytosol. thiamine diphosphate demand, encoded by no_gene_association.
- H2O + 1-O-alkyl-sn-glycero-3-phosphoethanolamine → ethanolamine + 1-O-alkyl-sn-glycero-3-phosphate + H(+) in the cytosol. RHEA:15965 (EC 3.1.4.39), encoded by TMUE_2000008014.
- phosphate ⇌ in the extracellular Space. Pi transport, encoded by no_gene_association.
- H2O ⇌ in the extracellular Space. Water transport, encoded by no_gene_association.
- H(+) ⇌ in the extracellular Space. Proton transport, encoded by no_gene_association.
- CO2 ⇌ in the extracellular Space. CO2 transport, encoded by no_gene_association.
- D-glucose ⇌ in the extracellular Space. GLC transport, encoded by no_gene_association.
- L-arginine ⇌ in the extracellular Space. Arginine transport, encoded by no_gene_association.
- L-histidine ⇌ in the extracellular Space. Histidine transport, encoded by no_gene_association.
- L-isoleucine ⇌ in the extracellular Space. Isoleucine transport, encoded by no_gene_association.
- L-leucine ⇌ in the extracellular Space. Leucine transport, encoded by no_gene_association.
- L-methionine ⇌ in the extracellular Space. Methionine transport, encoded by no_gene_association.
- L-phenylalanine ⇌ in the extracellular Space. Phenylalanine transport, encoded by no_gene_association.
- L-threonine ⇌ in the extracellular Space. Threonine transport, encoded by no_gene_association.
- L-tryptophan ⇌ in the extracellular Space. Tryptophan transport, encoded by no_gene_association.
- L-valine ⇌ in the extracellular Space. Valine transport, encoded by no_gene_association.
- O2 ⇌ in the extracellular Space. O2 transport, encoded by no_gene_association.
- L-lysine ⇌ in the extracellular Space. Lysine transport, encoded by no_gene_association.
- NH4(+) ⇌ in the extracellular Space. Ammonia transport, encoded by no_gene_association.
- folate ⇌ in the extracellular Space. Folate transport, encoded by no_gene_association.
- myo-inositol ⇌ in the extracellular Space. myoinositol transport, encoded by no_gene_association.
- uridine ⇌ in the extracellular Space. Uridine transport, encoded by no_gene_association.
- dTTP ⇌ in the extracellular Space. Thymine transport, encoded by no_gene_association.
- dGTP ⇌ in the extracellular Space. Guanosine transport, encoded by no_gene_association.
- dCTP ⇌ in the extracellular Space. cytidine transport, encoded by no_gene_association.
- dATP ⇌ in the extracellular Space. Adenosine transport, encoded by no_gene_association.
- thiamine ⇌ in the extracellular Space. thiamin transport, encoded by no_gene_association.
- (R)-pantothenate ⇌ in the extracellular Space. Pantothenate transport, encoded by no_gene_association.
- choline ⇌ in the extracellular Space. Choline transport, encoded by no_gene_association.
- citrate ⇌ in the extracellular Space. Citrate transport, encoded by no_gene_association.
- nicotinate ⇌ in the extracellular Space. Niacin transport, encoded by no_gene_association.
- nicotinamide ⇌ in the extracellular Space. Niacinamide transport, encoded by no_gene_association.
- pyridoxamine ⇌ in the extracellular Space. Pyridoxamine transport, encoded by no_gene_association.
- pyridoxine ⇌ in the extracellular Space. Pyridoxine transport, encoded by no_gene_association.
- pyridoxal ⇌ in the extracellular Space. Pyridoxaltransport, encoded by no_gene_association.
- riboflavin ⇌ in the extracellular Space. Riboflavin transport, encoded by no_gene_association.
- Ca(2+) ⇌ in the extracellular Space. Calcium, encoded by no_gene_association.
- chloride ⇌ in the extracellular Space. Chloride, encoded by no_gene_association.
- K(+) ⇌ in the extracellular Space. Potassium, encoded by no_gene_association.
- L-asparagine ⇌ in the extracellular Space. L-asparagine transport, encoded by no_gene_association.
- L-alanine ⇌ in the extracellular Space. L-alanine transport, encoded by no_gene_association.
- L-aspartate ⇌ in the extracellular Space. L-aspartate transport, encoded by no_gene_association.
- L-glutamate ⇌ in the extracellular Space. L-glutamate transport, encoded by no_gene_association.
- L-glutamine ⇌ in the extracellular Space. L-glutamine e, encoded by no_gene_association.
- glycine ⇌ in the extracellular Space. Glycine e, encoded by no_gene_association.
- L-serine ⇌ in the extracellular Space. L-serine e, encoded by no_gene_association.
- L-tyrosine ⇌ in the extracellular Space. L-tyrosine e, encoded by no_gene_association.
- L-proline ⇌ in the extracellular Space. L-proline e, encoded by no_gene_association.
- a peptide ⇌ in the extracellular Space. a peptide e, encoded by no_gene_association.
- L-tyrosyl-[glycogenin] ⇌ in the extracellular Space. Glycogenin e, encoded by no_gene_association.
- formate ⇌ in the extracellular Space. Formate e, encoded by no_gene_association.
- S-adenosyl-L-methionine ⇌ in the extracellular Space. WBPTMR0220, encoded by no_gene_association.
- CoA ⇌ in the extracellular Space. CoA e, encoded by no_gene_association.
- CTP ⇌ in the extracellular Space. CTP e, encoded by no_gene_association.
- FAD ⇌ in the extracellular Space. FAD e, encoded by no_gene_association.
- GTP ⇌ in the extracellular Space. GTP e, encoded by no_gene_association.
- molybdate ⇌ in the extracellular Space. Molybdate e, encoded by no_gene_association.
- NAD(+) ⇌ in the extracellular Space. NAD e, encoded by no_gene_association.
- NADP(+) ⇌ in the extracellular Space. NADP e, encoded by no_gene_association.
- UTP ⇌ in the extracellular Space. UTP e, encoded by no_gene_association.
- malonyl-CoA ⇌ in the extracellular Space. Malonyl-CoA e, encoded by no_gene_association.
- putrescine ⇌ in the extracellular Space. Putrescine e, encoded by no_gene_association.
- spermidine ⇌ in the extracellular Space. Spermidine e, encoded by no_gene_association.
- 4-fumarylacetoacetate ⇌ in the extracellular Space. 4-fumarylacetoacetate extracellular, encoded by no_gene_association.
- 3-methyl-2-oxobutanoate ⇌ in the extracellular Space. 3-methyl-2-oxobutanoate extracellular, encoded by no_gene_association.
- (S)-3-methyl-2-oxopentanoate ⇌ in the extracellular Space. (S)-3-methyl-2-oxopentanoate extracellular, encoded by no_gene_association.
- molybdopterin ⇌ in the extracellular Space. molybdopterin extracellular, encoded by no_gene_association.
- sphing-4-enine 1-phosphate ⇌ in the extracellular Space. sphing-4-enine 1-phosphate extracellular, encoded by no_gene_association.
- sphing-4-enine ⇌ in the extracellular Space. sphing-4-enine extracellular, encoded by no_gene_association.
- sphinganine 1-phosphate ⇌ in the extracellular Space. sphinganine 1-phosphate extracellular, encoded by no_gene_association.
- ethanol ⇌ in the extracellular Space. ethanol extracellular, encoded by no_gene_association.
- dopamine ⇌ in the extracellular Space. dopamine extracellular, encoded by no_gene_association.
- 2'-deoxyadenosine ⇌ in the extracellular Space. 2-deoxyadenosine extracellular, encoded by no_gene_association.
- 2'-deoxyguanosine ⇌ in the extracellular Space. 2-deoxyguanosine extracellular, encoded by no_gene_association.
- thymidine ⇌ in the extracellular Space. thymine extracellular, encoded by no_gene_association.
- L-ornithine ⇌ in the extracellular Space. L-ornithine extracellular, encoded by no_gene_association.
- N2-acetyl-L-ornithine ⇌ in the extracellular Space. N2-acetyl-L-ornithine extracellular, encoded by no_gene_association.
- stachyose ⇌ in the extracellular Space. stachyose extracellular, encoded by no_gene_association.
- 1D-myo-inositol 3-phosphate ⇌ in the extracellular Space. 1D-myo-inositol 3-phosphate extracellular, encoded by no_gene_association.
- L-threonyl-[protein] ⇌ in the extracellular Space. L-threonyl-[protein] exchange, encoded by no_gene_association.
- L-homoserine ⇌ in the extracellular Space. L-homoserine exchange, encoded by no_gene_association.
- 2-oxoglutaramate ⇌ in the extracellular Space. 2-oxoglutaramate exchange, encoded by no_gene_association.
- 1D-myo-inositol 6-phosphate ⇌ in the extracellular Space. 1D-myo-inositol 6-phosphate exchange, encoded by no_gene_association.
- 1D-myo-inositol 5-phosphate ⇌ in the extracellular Space. 1D-myo-inositol 5-phosphate exchange, encoded by no_gene_association.
- sn-glycero-3-phospho-1D-myo-inositol ⇌ in the extracellular Space. sn-glycero-3-phospho-1D-myo-inositol exchange, encoded by no_gene_association.
- 4-hydroxybenzoate ⇌ in the extracellular Space. 4-hydroxybenzoate exchange, encoded by no_gene_association.
- 4-methyl-2-oxopentanoate ⇌ in the extracellular Space. 4-methyl-2-oxopentanoate exchange, encoded by no_gene_association.
- adenosine 3,5-bisphosphate ⇌ in the extracellular Space. adenosine 3,5-bisphosphate exchange, encoded by no_gene_association.
- D-glucarate ⇌ in the extracellular Space. D-glucarate exchange, encoded by no_gene_association.
- a ubiquinone ⇌ in the extracellular Space. a ubiquinone exchange, encoded by no_gene_association.
- L-histidyl-[translation elongation factor 2] ⇌ in the extracellular Space. L-histidyl-[translation elongation factor 2] exchange, encoded by no_gene_association.
- superoxide ⇌ in the extracellular Space. superoxide exchange, encoded by no_gene_association.
- 3-sulfino-L-alanine ⇌ in the extracellular Space. 3-sulfino-L-alanine exchange, encoded by no_gene_association.
- ethanolamine ⇌ in the extracellular Space. ethanolamine exchange, encoded by no_gene_association.
- 1-O-alkyl-sn-glycero-3-phosphoethanolamine ⇌ in the extracellular Space. 1-O-alkyl-sn-glycero-3-phosphoethanolamine exchange, encoded by no_gene_association.
- beta-maltose ⇌ in the extracellular Space. beta-maltose exchange, encoded by no_gene_association.
- 2-deoxy-D-ribose ⇌ in the extracellular Space. 2-deoxy-D-ribose exchange, encoded by no_gene_association.
- selenite ⇌ in the extracellular Space. selenite exchange, encoded by no_gene_association.
- L-lysyl-[protein] ⇌ in the extracellular Space. L-lysyl-[protein] exchange, encoded by no_gene_association.
- (S)-3-amino-2-methylpropanoate ⇌ in the extracellular Space. (S)-3-amino-2-methylpropanoate exchange, encoded by no_gene_association.
- serotonin ⇌ in the extracellular Space. serotonin exchange, encoded by no_gene_association.
- (5R)-5-O-(beta-D-galactosyl)-5-hydroxy-L-lysyl-[procollagen] ⇌ in the extracellular Space. (5R)-5-O-(beta-D-galactosyl)-5-hydroxy-L-lysyl-[procollagen] exchange, encoded by no_gene_association.
- D-xylulose ⇌ in the extracellular Space. D-xylulose exchange, encoded by no_gene_association.
- D-ribose ⇌ in the extracellular Space. D-ribose exchange, encoded by no_gene_association.
- (S)-lactate ⇌ in the extracellular Space. (S)-lactate exchange, encoded by no_gene_association.
- 3-Mercaptolactate ⇌ in the extracellular Space. 3-Mercaptolactate exchange, encoded by no_gene_association.
- lactose ⇌ in the extracellular Space. lactose exchange, encoded by no_gene_association.
- 1-methylnicotinamide ⇌ in the extracellular Space. 1-methylnicotinamide exchange, encoded by no_gene_association.
- 5-oxo-L-proline ⇌ in the extracellular Space. 5-oxo-L-proline exchange, encoded by no_gene_association.
- 4-aminobutanoate ⇌ in the extracellular Space. 4-aminobutanoate exchange, encoded by no_gene_association.
- (R)-carnitine ⇌ in the extracellular Space. (R)-carnitine exchange, encoded by no_gene_association.
- 2-oxoglutarate ⇌ in the extracellular Space. 2-oxoglutarate exchange, encoded by no_gene_association.
- cytidine ⇌ in the extracellular Space. cytidine exchange, encoded by no_gene_association.
- guanosine ⇌ in the extracellular Space. guanosine exchange, encoded by no_gene_association.
- glycerol ⇌ in the extracellular Space. glycerol exchange, encoded by no_gene_association.
- hexadecanoate ⇌ in the extracellular Space. hexadecanoate exchange, encoded by no_gene_association.
- inosine ⇌ in the extracellular Space. inosine exchange, encoded by no_gene_association.
- tetracosanoate ⇌ in the extracellular Space. tetracosanoate exchange, encoded by no_gene_association.
- octadecanoate ⇌ in the extracellular Space. octadecanoate exchange, encoded by no_gene_association.
- tetradecanoate ⇌ in the extracellular Space. tetradecanoate exchange, encoded by no_gene_association.
- D-galactose ⇌ in the extracellular Space. D-galactose exchange, encoded by no_gene_association.
- succinate ⇌ in the extracellular Space. succinate exchange, encoded by no_gene_association.
- D-mannose ⇌ in the extracellular Space. D-mannose exchange, encoded by no_gene_association.
- hydrogencarbonate ⇌ in the extracellular Space. hydrogencarbonate exchange, encoded by no_gene_association.
- L-cysteinylglycine ⇌ in the extracellular Space. L-cysteinylglycine exchange, encoded by no_gene_association.
- 5-hydroxy-L-tryptophan ⇌ in the extracellular Space. 5-hydroxy-L-tryptophan exchange, encoded by no_gene_association.
- 1-O-(1Z-alkenyl)-2-acyl-sn-glycero-3-phosphate ⇌ in the extracellular Space. 1-O-(1Z-alkenyl)-2-acyl-sn-glycero-3-phosphate exchange, encoded by no_gene_association.
- 1-O-alkyl-sn-glycero-3-phosphocholine ⇌ in the extracellular Space. 1-O-alkyl-sn-glycero-3-phosphocholine exchange, encoded by no_gene_association.
- D-glucosamine ⇌ in the extracellular Space. D-glucosamine exchange, encoded by no_gene_association.
- D-gluconate ⇌ in the extracellular Space. D-gluconate exchange, encoded by no_gene_association.
- 2-hydroxyglutarate ⇌ in the extracellular Space. 2-hydroxyglutarate exchange, encoded by no_gene_association.
- a 1-acyl-sn-glycero-3-phospho-L-serine ⇌ in the extracellular Space. a 1-acyl-sn-glycero-3-phospho-L-serine exchange, encoded by no_gene_association.
- (2S)-hydroxybutanoate ⇌ in the extracellular Space. (2S)-hydroxybutanoate exchange, encoded by no_gene_association.
- propanoate ⇌ in the extracellular Space. propanoate exchange, encoded by no_gene_association.
- L-cysteate ⇌ in the extracellular Space. L-cysteate exchange, encoded by no_gene_association.
- eicosanoate ⇌ in the extracellular Space. eicosanoate exchange, encoded by no_gene_association.
- (3S)-hydroxybutanoyl-CoA ⇌ in the extracellular Space. (3S)-hydroxybutanoyl-CoA exchange, encoded by no_gene_association.
- a long-chain fatty acid ⇌ in the extracellular Space. a long-chain fatty acid exchange, encoded by no_gene_association.
- a triacyl-sn-glycerol ⇌ in the extracellular Space. a triacyl-sn-glycerol exchange, encoded by no_gene_association.
- a monoacylglycerol ⇌ in the extracellular Space. a monoacylglycerol exchange, encoded by no_gene_association.
- hexacosanoate ⇌ in the extracellular Space. hexacosanoate exchange, encoded by no_gene_association.
- tetracosanoate ⇌ in the extracellular Space. tetracosanoate exchange, encoded by no_gene_association.
- a triacylglycerol ⇌ in the extracellular Space. a triacylglycerol exchange, encoded by no_gene_association.
- 1,2-diacyl-sn-glycero-3-phospho-(1'-sn-glycerol) ⇌ in the extracellular Space. 1,2-diacyl-sn-glycero-3-phospho-(1-sn-glycerol) exchange, encoded by no_gene_association.
- L-cysteine ⇌ in the extracellular Space. L-cysteine transport, encoded by no_gene_association.
- 3-oxodecanoyl-[ACP] + NADPH + H(+) → (3R)-hydroxydecanoyl-[ACP] + NADP(+) in the cytosol. RHEA:41856, encoded by TMUE_2000008856.
- glycerol + NADP(+) ⇌ NADPH + D-glyceraldehyde + H(+) in the cytosol. RHEA:15937 (EC 1.1.1.2, 1.1.1.71), encoded by TMUE_2000008564 or TMUE_1000005662.
- H2O + NAD(+) + D-glyceraldehyde ⇌ (R)-glycerate + NADH + 2 H(+) in the cytosol. RHEA:16185 (EC 1.2.1.3, 1.2.1.5), encoded by TMUE_3000013698 or TMUE_0000001435 or TMUE_0000002465 or TMUE_2000009606.
- ATP + (R)-glycerate ⇌ ADP + (2R)-2-phosphoglycerate + H(+) in the cytosol. RHEA:27377 (EC 2.7.1.165), encoded by TMUE_3000013243.
- NADPH + 2 [Fe(III)-cytochrome b5] ⇌ NADP(+) + H(+) + 2 [Fe(II)-cytochrome b5] in the cytosol. RHEA:64576, encoded by TMUE_2000007143.
- 3-oxooctanoyl-[ACP] + NADPH + H(+) → (3R)-hydroxyoctanoyl-[ACP] + NADP(+) in the cytosol. RHEA:41840, encoded by TMUE_2000008856.
- 3-oxododecanoyl-[ACP] + NADPH + H(+) → (3R)-hydroxydodecanoyl-[ACP] + NADP(+) in the cytosol. RHEA:41872, encoded by TMUE_2000008856.
- 3-oxohexadecanoyl-[ACP] + NADPH + H(+) → (3R)-hydroxyhexadecanoyl-[ACP] + NADP(+) in the cytosol. RHEA:41904, encoded by TMUE_2000008856.
- (3R)-hydroxyhexadecanoyl-[ACP] → (2E)-hexadecenoyl-[ACP] + H2O in the cytosol. RHEA:41908, encoded by TMUE_2000008856.
- 3-oxotetradecanoyl-[ACP] + NADPH + H(+) → (3R)-hydroxytetradecanoyl-[ACP] + NADP(+) in the cytosol. RHEA:41888, encoded by TMUE_2000008856.
- 3-oxohexanoyl-[ACP] + NADPH + H(+) → (3R)-hydroxyhexanoyl-[ACP] + NADP(+) in the cytosol. RHEA:41824, encoded by TMUE_2000008856.